A KEGG organism pathway
Organism: Phasianus colchicus (Ring-necked pheasant) (Eukaryotes > Animals > Birds > Galliformes)
The steps and any description are KEGG's general ones. This genome's genes are matched to them by orthology.

[Genes]
- CSNK2A1 (116226223): casein kinase II subunit alpha [K03097; EC 2.7.11.1]
- CSNK2A2 (116243943): casein kinase II subunit alpha' isoform X1 [K03097; EC 2.7.11.1]
- RRP7A (116233415): ribosomal RNA-processing protein 7 homolog A [K14545]
- WDR43 (116232424): WD repeat-containing protein 43 [K14546]
- UTP4 (116243683): U3 small nucleolar RNA-associated protein 4 homolog [K14548]
- UTP15 (116234814): U3 small nucleolar RNA-associated protein 15 homolog [K14549]
- HEATR1 (116228401): HEAT repeat-containing protein 1 isoform X1 [K14550]
- WDR75 (116235946): WD repeat-containing protein 75 [K14552]
- UTP18 (116232402): U3 small nucleolar RNA-associated protein 18 homolog [K14553]
- WDR36 (116239717): WD repeat-containing protein 36 [K14554]
- TBL3 (116237665): transducin beta-like protein 3 [K14555]
- WDR3 (116242392): WD repeat-containing protein 3 [K14556]
- UTP6 (116232431): U3 small nucleolar RNA-associated protein 6 homolog [K14557]
- PWP2 (116229872): periodic tryptophan protein 2 homolog [K14558]
- MPHOSPH10 (116244629): U3 small nucleolar ribonucleoprotein protein MPP10 isoform X1 [K14559]
- IMP3 (116236332): U3 small nucleolar ribonucleoprotein protein IMP3 [K14560]
- TCOF1 (116232148): LOW QUALITY PROTEIN: treacle protein [K14562]
- NOP56 (116225629): nucleolar protein 56 [K14564]
- NOP58 (116233990): nucleolar protein 58 [K14565]
- SNU13 (116233403): NHP2-like protein 1 [K12845]
- DKC1 (116229573): H/ACA ribonucleoprotein complex subunit DKC1 [K11131; EC 5.4.99.-]
- NHP2 (116232054): H/ACA ribonucleoprotein complex subunit 2 [K11129]
- GAR1 (116231269): H/ACA ribonucleoprotein complex subunit 1 [K11128]
- NOP10 (116239199): H/ACA ribonucleoprotein complex subunit 3 [K11130]
- FCF1 (116229402): rRNA-processing protein FCF1 homolog isoform X1 [K14566]
- UTP14A (116229529): U3 small nucleolar RNA-associated protein 14 homolog A [K14567]
- DROSHA (116226380): ribonuclease 3 [K03685; EC 3.1.26.3]
- EMG1 (116240010): ribosomal RNA small subunit methyltransferase NEP1 [K14568; EC 2.1.1.260]
- BMS1 (116234737): ribosome biogenesis protein BMS1 homolog [K14569]
- NAT10 (116229103): RNA cytidine acetyltransferase [K14521; EC 2.3.1.-]
- POP1 (116227638): ribonucleases P/MRP protein subunit POP1 [K01164; EC 3.1.26.5]
- RPP38 (116243336): ribonuclease P protein subunit p38 [K14523; EC 3.1.26.5]
- POP4 (116243875): ribonuclease P protein subunit p29 [K03538; EC 3.1.26.5]
- POP5 (116228431): ribonuclease P/MRP protein subunit POP5 isoform X1 [K03537; EC 3.1.26.5]
- RPP25L (116239238): ribonuclease P protein subunit p25-like protein [K14525; EC 3.1.26.5]
- RPP25 (116244536): ribonuclease P protein subunit p25 [K14525; EC 3.1.26.5]
- POP7 (116241870): ribonuclease P protein subunit p20 [K14527; EC 3.1.26.5]
- RPP30 (116240080): ribonuclease P protein subunit p30 [K03539; EC 3.1.26.5]
- RPP40 (116226424): ribonuclease P protein subunit p40 [K14530; EC 3.1.26.5]
- REXO5 (116230343): RNA exonuclease 5 isoform X1 [K14570; EC 3.1.-.-]
- REXO1 (116235853): RNA exonuclease 1 homolog [K14570; EC 3.1.-.-]
- REXO2 (116233145): oligoribonuclease, mitochondrial [K13288; EC 3.1.-.-]
- XRN1 (116230884): 5'-3' exoribonuclease 1 isoform X1 [K12618; EC 3.1.13.-]
- XRN2 (116235309): 5'-3' exoribonuclease 2 isoform X1 [K12619; EC 3.1.13.-]
- GTPBP4 (116244370): nucleolar GTP-binding protein 1 [K06943]
- GNL2 (116230025): nucleolar GTP-binding protein 2 [K14537]
- GNL3 (116239335): guanine nucleotide-binding protein-like 3 [K14538]
- GNL3L (116240182): guanine nucleotide-binding protein-like 3-like protein [K14538]
- NVL (116230906): nuclear valosin-containing protein-like [K14571]
- MDN1 (116240504): LOW QUALITY PROTEIN: midasin [K14572]
- NOB1 (116243689): RNA-binding protein NOB1 [K11883]
- RAN (116228672): GTP-binding nuclear protein Ran [K07936]
- XPO1 (116230191): exportin-1 [K14290]
- NMD3 (116235501): 60S ribosomal export protein NMD3 [K07562]
- NXT2 (116229781): NTF2-related export protein 2 isoform X1 [K14285]
- EIF6 (116236848): eukaryotic translation initiation factor 6 [K03264]
- SBDS (116228211): ribosome maturation protein SBDS [K14574]
- EFL1 (116225356): elongation factor-like GTPase 1 [K14536; EC 3.6.5.-]
- LSG1 (116230859): large subunit GTPase 1 homolog [K14539; EC 3.6.1.-]
- AFG2A (116231213): ATPase family protein 2 homolog [K14575]
- AK6 (116235321): adenylate kinase isoenzyme 6 isoform X1 [K18532; EC 2.7.4.3]
- RIOK1 (116226435): serine/threonine-protein kinase RIO1 isoform X1 [K07178; EC 2.7.11.1]
- 116243103: 18S ribosomal RNA [K01979]
- 116243102: 5.8S ribosomal RNA [K01986]
- 116227257: 5S ribosomal RNA [K01981]
- 116228744: 5S ribosomal RNA [K01981]
- 116231046: 5S ribosomal RNA [K01981]
- 116236406: 5S ribosomal RNA [K01981]
- 116241126: 5S ribosomal RNA [K01981]
- 116241663: 5S ribosomal RNA [K01981]
- 116228247: small nucleolar RNA U3 [K14483]
- 116241222: small nucleolar RNA U3 [K14483]

This pathway is Ribosome biogenesis in eukaryotes - Phasianus colchicus (Ring-necked pheasant).
KEGG pathway pcoc03008
Class: Genetic Information Processing > Translation
